A KEGG organism pathway
Organism: Shewanella benthica (Prokaryotes > Bacteria > other Gammaproteobacteria > Shewanella)
Genes are placed on KEGG's reference pathway by orthology. The organism may not use every step.

[Interactions and regulation (reference wiring, genes placed by orthology)]
* D-Glucose is linked to crr (relation type not given).
* crr is linked to D-Glucose 6-phosphate (relation type not given).
* Maltose/D-Glucose is linked to crr (relation type not given).
* crr is linked to Maltose 6'-phosphate/D-Glucose 6-phosphate (relation type not given).
* ptsP activates npr by phosphorylation.
* npr activates ptsN by phosphorylation.
* Arbutin/Salicin/Cellobiose is linked to crr (relation type not given).
* crr is linked to Arbutin 6-phosphate/Salicin 6-phosphate/6-Phospho-beta-D-glucosyl-(1,4)-D-glucose (relation type not given).
* Nitrogen is linked to ptsN (relation type not given).
* alpha,alpha-Trehalose is linked to crr (relation type not given).
* crr is linked to alpha,alpha'-Trehalose 6-phosphate (relation type not given).
* N-Acetylmuramate is linked to crr (relation type not given).
* crr is linked to N-Acetylmuramic acid 6-phosphate (relation type not given).

[Genes]
* npr (SHEWBE_1070): phosphohistidinoprotein-hexose phosphotransferase component of N-regulated PTS system (Npr) [K08485]
* ptsN (SHEWBE_1072): sugar-specific enzyme IIA component of PTS [K02806; EC 2.7.1.-]
* ptsP (SHEWBE_1616): fused PTS enzyme: PEP-protein phosphotransferase (enzyme I); GAF domain containing protein [K08484; EC 2.7.3.9]
* crr (SHEWBE_2902): glucose-specific enzyme IIA component of PTS [K02777; EC 2.7.1.-]

[Compounds on the reference map, across all species]
Pyruvate; D-Glucose; Ascorbate; Phosphoenolpyruvate; Sucrose; D-Glucose 6-phosphate; D-Fructose; D-Galactose; N-Acetyl-D-glucosamine; D-Mannose; Cellobiose; Maltose; Lactose; D-Mannose 6-phosphate; D-Glucosamine; D-Glucosamine 6-phosphate; D-Fructose 1,6-bisphosphate; N-Acetyl-D-glucosamine 6-phosphate; Mannitol; D-Mannitol 1-phosphate; alpha,alpha'-Trehalose 6-phosphate; Nitrogen; D-Sorbitol; alpha,alpha-Trehalose; D-Fructose 1-phosphate; Sorbitol 6-phosphate; D-Galactose 6-phosphate; N-Acetyl-D-galactosamine; Salicin; Sorbose; Chitobiose; Galactitol; D-Glucoside; D-Galactosamine; N-Acetylmuramate; Sorbose 1-phosphate; Maltose 6'-phosphate; 2-Amino-2-deoxy-D-gluconate; 6-Phospho-beta-D-glucosyl-(1,4)-D-glucose; Lactose 6'-phosphate; Arbutin; Arbutin 6-phosphate; Salicin 6-phosphate; Galactitol 1-phosphate; N-Acetyl-D-galactosamine 6-phosphate; D-Galactosamine 6-phosphate; 2-O-(alpha-D-Mannosyl)-D-glycerate; L-Ascorbate 6-phosphate; Fructoselysine; Fructoselysine 6-phosphate; Sucrose 6-phosphate; N-Acetylmuramic acid 6-phosphate; 2-O-(6-Phospho-alpha-mannosyl)-D-glycerate; D-Glucosaminate-6-phosphate; Glucoselysine; Glucoselysine-6-phosphate; N,N'-Diacetylchitobiose 6'-phosphate

This pathway is Phosphotransferase system (PTS) - Shewanella benthica.
KEGG pathway sbk02060
Class: Environmental Information Processing > Membrane transport

The phosphoenolpyruvate (PEP)-dependent phosphotransferase system (PTS) is a major mechanism used by bacteria for uptake of carbohydrates, particularly hexoses, hexitols, and disaccharides, where the source of energy is from PEP. The PTS consists of two general components, enzyme I (EI) and histidine phosphocarrier protein (HPr), and of membrane-bound sugar specific permeases (enzymes II). Each enzyme II (EII) complex consists of one or two hydrophobic integral membrane domains (domains C and D) and two hydrophilic domains (domains A and B). EII complexes may exist as distinct proteins or as a single multidomain protein. The PTS catalyzes the uptake of carbohydrates and their conversion into their respective phosphoesters during transport. There are four successive phosphoryl transfers in the PTS. Initial autophosphorylation of EI, using PEP as a substrate, is followed by transfer of the phosphoryl group from EI to HPr. EIIA catalyzes the self-phosphoryl transfer from HPr after which the phosphoryl group is transferred to histidine or cysteine residues of EIIB. The sugar is transported through the membrane-bound EIIC and is phosphorylated by the appropriate sugar-specific EIIB.

[Related pathways]
* Fructose and mannose metabolism
